Organism: Sneathiella litorea. Proteins placed by automatic annotation (unreviewed entries).

Member: anhydro-N-acetylmuramic acid kinase (EC 2.7.1.170). Genes: anmK (GQE98_09830, A0A6L8W8Z8)
  1,6-anhydro-N-acetyl-beta-muramate + ATP + H2O = N-acetyl-D-muramate 6-phosphate + ADP + H(+) [RHEA:24952]

Pathway: peptidoglycan recycling (cell wall biogenesis) in Sneathiella litorea.
